AGORA2 Bacteroides fragilis ERR2221298: genome-scale metabolic model of Bacteroides fragilis ERR2221298 (version 2.01)
AGORA2 reconstructs the metabolism of human-associated microbes: drafts from KBase/ModelSEED refined with the DEMETER pipeline (Heinken et al. 2023, PMID 36658342).

The model has 1309 reactions, 1196 metabolites and 660 genes. Metabolites by compartment: cytosol 938, extracellular space 129, periplasm 129.

Subsystems (reactions, genes):
- Transport, periplasmatic: 249, 0
- Exchange/demand reaction: 138, 99
- Glycerophospholipid metabolism: 115, 17
- Fatty acid synthesis: 110, 14
- Nucleotide interconversion: 56, 30
- Cell wall biosynthesis: 30, 20
- Lipopolysaccharide biosynthesis: 30, 13
- Glycolysis/gluconeogenesis: 24, 27
- Folate metabolism: 24, 20
- Valine, leucine, and isoleucine metabolism: 23, 12
- Ubiquinone and other terpenoid-quinone biosynthesis: 23, 5
- Arginine and proline metabolism: 23, 20
- Vitamin B12 metabolism: 23, 11
- Starch and sucrose metabolism: 22, 21
- Aminosugar metabolism: 20, 45
- Peptide metabolism: 18, 5
- Glycine, serine, alanine, and threonine metabolism: 18, 19
- Pentose phosphate pathway: 18, 16
- Citric acid cycle: 16, 16
- Methionine and cysteine metabolism: 15, 19
- NAD metabolism: 15, 14
- Pyruvate metabolism: 14, 16
- Histidine metabolism: 14, 13
- Vitamin B6 metabolism: 13, 8
- Phenylalanine metabolism: 13, 10
- Fructose and mannose metabolism: 13, 17
- Purine synthesis: 12, 12
- Vitamin B2 metabolism: 12, 13
- Pyrimidine synthesis: 12, 19
- Reactions with no subsystem: 12, 3
- Terpenoid backbone biosynthesis: 12, 8
- CoA synthesis: 10, 8
- Alanine and aspartate metabolism: 10, 13
- Tryptophan metabolism: 9, 7
- Pyrimidine catabolism: 9, 8
- Glutamate metabolism: 9, 11
- Purine catabolism: 8, 9
- Pentose and glucuronate interconversions: 8, 7
- Thiamine metabolism: 8, 9
- Lysine metabolism: 7, 4
- Plant polysaccharide degradation: 7, 4
- Propanoate metabolism: 6, 11
- Urea cycle: 6, 2
- Heme synthesis: 5, 1
- Galactose metabolism: 5, 27
- Tyrosine metabolism: 5, 7
- Nucleotide salvage pathway: 4, 3
- Biotin metabolism: 4, 7
- Cholesterol metabolism: 4, 3
- Drug metabolism: 4, 0
- Unassigned: 4, 8
- Bile acid metabolism: 3, 0
- Fatty acid oxidation: 3, 8
- Inositol phosphate metabolism: 3, 1
- ROS detoxification: 3, 7
- Aminobenzoate degradation: 2, 4
- Butanoate metabolism: 2, 4
- Glutathione metabolism: 2, 5
- Nucleotide sugar metabolism: 2, 9
- tRNA Charging: 2, 1
- Glyoxylate and dicarboxylate metabolism: 2, 3
- Others: 2, 2
- Sulfur metabolism: 2, 3
- Phosphonate and phosphinate metabolism: 1, 1
- Beta-alanine metabolism: 1, 1
- Transport, extracellular: 1, 0
- Benzoate degradation: 1, 2
- Tetrahydrobiopterin metabolism: 1, 1
- Miscellaneous: 1, 1
- Biosynthesis of siderophore group nonribosomal peptides: 1, 1
- Squalene and cholesterol synthesis: 1, 2
- Aminophosphonate metabolism: 1, 1
- Oxidative phosphorylation: 1, 1
- Lipoate metabolism: 1, 1
- Bile acid synthesis: 1, 0